Organism: Saccharomonospora amisosensis. Proteins placed by automatic annotation (unreviewed entries).

Member: pyrroloquinoline-quinone synthase (EC 1.3.3.11). Genes: pqqC (FHU38_002984, A0A7X5ZRR3)
  6-(2-amino-2-carboxyethyl)-7,8-dioxo-1,2,3,4,7,8-hexahydroquinoline-2,4-dicarboxylate + 3 O2 = pyrroloquinoline quinone + 2 H2O2 + 2 H2O + H(+) [RHEA:10692]
Member: PqqA peptide cyclase (EC 1.21.98.4). Genes: pqqE (FHU38_002982, A0A7X5ZR98)
  [PQQ precursor protein] + S-adenosyl-L-methionine = E-Y cross-linked-[PQQ precursor protein] + 5'-deoxyadenosine + L-methionine + H(+) [RHEA:56836]
Other members. Genes: pqqB (FHU38_002903, A0A7X5UQW6), FHU38_002983 (A0A7X5ZR91)

Pathway: pyrroloquinoline quinone biosynthesis (cofactor biosynthesis) in Saccharomonospora amisosensis.
